Pathway: Nitrogen metabolism - Exiguobacterium acetylicum
KEGG pathway eace00910
Organism: Exiguobacterium acetylicum (Prokaryotes > Bacteria > Bacilli > Exiguobacterium)
The steps and any description are KEGG's general ones. This genome's genes are matched to them by orthology.
Class: Metabolism > Energy metabolism

The biological process of the nitrogen cycle is a complex interplay among different microorganisms catalyzing different reactions, where nitrogen is found in various oxidation states ranging from +5 in nitrate to -3 in ammonia. The core nitrogen cycle involves four reduction pathways and two oxidation pathways. Nitrogen fixation is the process of reducing atmospheric molecular nitrogen to ammonia, a biologically useful reduced form incorporated into amino acids and other vital compounds. The ability of fixing atmospheric nitrogen by the nitrogenase enzyme complex is present in restricted prokaryotes (diazotrophs). The other reduction pathways are assimilatory nitrate reduction and dissimilatory nitrate reduction both for conversion to ammonia, and denitrification. Denitrification is a respiration in which nitrate or nitrite is reduced as a terminal electron acceptor under low oxygen or anoxic conditions, producing gaseous nitrogen compounds (N2, NO and N2O) to the atmosphere. The two oxidation pathways are nitrification and anaerobic ammonium oxidation (anammox). Nitrification is the oxidation of ammonia (NH3) with oxygen into nitrite followed by the oxidation of nitrite into nitrate. The first step is performed by ammonia-oxidizing microorganisms (e.g., Nitrosomonas and Nitrosococcus) and the second step by nitrite-oxidizing microorganisms (e.g., Nitrobacter). Anammox is a biochemical process of oxidizing ammonium (NH4+) into dinitrogen gas (N2) using nitrite as an electron acceptor. It occurs in the anammoxosome, a membrane bound compartment inside the cytoplasm, of anammox bacteria (e.g., Planctomycetes).

Reactions:
  Ammonia => L-Glutamine. ATP + L-Glutamate + Ammonia <=> ADP + Orthophosphate + L-Glutamine (R00253, EC 6.3.1.2). Catalysed by glutamine synthetase: glnA (KKI46_05825).
  L-Glutamate <=> Ammonia. L-Glutamate + NAD+ + H2O <=> 2-Oxoglutarate + Ammonia + NADH + H+ (R00243, EC 1.4.1.2). Catalysed by glutamate dehydrogenase: KKI46_10220.
  L-Glutamate <=> Ammonia. L-Glutamate + NADP+ + H2O <=> 2-Oxoglutarate + Ammonia + NADPH + H+ (R00248, EC 1.4.1.13). Catalysed by glutamate synthase (NADPH) large chain: gltB (KKI46_09745); glutamate synthase (NADPH) small chain: KKI46_09740.
  L-Glutamine => L-Glutamate. 2 L-Glutamate + NADP+ <=> L-Glutamine + 2-Oxoglutarate + NADPH + H+ (R00114, EC 1.4.1.13). Catalysed by glutamate synthase (NADPH) large chain: gltB; glutamate synthase (NADPH) small chain: KKI46_09740.
  CO2 => HCO3-. HCO3- + H+ <=> CO2 + H2O (R10092, EC 4.2.1.1). Catalysed by carbonic anhydrase: KKI46_06535.
